Pyridoxine 5'-phosphate biosynthesis in Armatimonas rosea

Class: Cofactor biosynthesis. Proteins placed by automatic annotation (unreviewed entries).

Sub-pathway: pyridoxine 5'-phosphate from D-erythrose 4-phosphate
Step 3 of 5: phosphoserine transaminase (EC 2.6.1.52). Genes: serC (HNQ39_004954, A0A7W9SUK7)
  4-(phosphooxy)-L-threonine + 2-oxoglutarate = (R)-3-hydroxy-2-oxo-4-phosphooxybutanoate + L-glutamate [RHEA:16573]
  O-phospho-L-serine + 2-oxoglutarate = 3-phosphooxypyruvate + L-glutamate [RHEA:14329]
